Peptidoglycan biosynthesis in Geomonas silvestris

Class: Cell wall biogenesis. Proteins placed by automatic annotation (unreviewed entries).

Member: D-alanine--D-alanine ligase (EC 6.3.2.4). Genes: ddl (GMST_20760, A0A6V8MIB8)
  2 D-alanine + ATP = D-alanyl-D-alanine + ADP + phosphate + H(+) [RHEA:11224]
Member: UDP-N-acetylmuramate dehydrogenase (EC 1.3.1.98). Genes: murB_1 (GMST_20750, A0A6V8MIA4), murB_2 (GMST_30750, A0A6V8ML53)
  UDP-N-acetyl-alpha-D-muramate + NADP(+) = UDP-N-acetyl-3-O-(1-carboxyvinyl)-alpha-D-glucosamine + NADPH + H(+) [RHEA:12248]
Member: glutamate racemase (EC 5.1.1.3). Genes: murI (GMST_07690, A0A6V8MF06)
  L-glutamate = D-glutamate [RHEA:12813]
Member: UDP-N-acetylmuramoyl-L-alanine--D-glutamate ligase (EC 6.3.2.9). Genes: murD (GMST_20710, A0A6V8MIG6)
  UDP-N-acetyl-alpha-D-muramoyl-L-alanine + D-glutamate + ATP = UDP-N-acetyl-alpha-D-muramoyl-L-alanyl-D-glutamate + ADP + phosphate + H(+) [RHEA:16429]
Member: UDP-N-acetylglucosamine 1-carboxyvinyltransferase (EC 2.5.1.7). Genes: murA (GMST_13940, A0A6V8MHB1)
  phosphoenolpyruvate + UDP-N-acetyl-alpha-D-glucosamine = UDP-N-acetyl-3-O-(1-carboxyvinyl)-alpha-D-glucosamine + phosphate [RHEA:18681]
Member: UDP-N-acetylmuramate--L-alanine ligase (EC 6.3.2.8). Genes: murC (GMST_20740, A0A6V8MJ93)
  UDP-N-acetyl-alpha-D-muramate + L-alanine + ATP = UDP-N-acetyl-alpha-D-muramoyl-L-alanine + ADP + phosphate + H(+) [RHEA:23372]
Member: UDP-N-acetylmuramoyl-L-alanyl-D-glutamate--2,6-diaminopimelate ligase (EC 6.3.2.13). Genes: murE (GMST_20680, A0A6V8MIW6)
  UDP-N-acetyl-alpha-D-muramoyl-L-alanyl-D-glutamate + meso-2,6-diaminopimelate + ATP = UDP-N-acetyl-alpha-D-muramoyl-L-alanyl-gamma-D-glutamyl-meso-2,6-diaminopimelate + ADP + phosphate + H(+) [RHEA:23676]
Member: peptidoglycan glycosyltransferase (EC 2.4.99.28). Genes: mrcA (GMST_13150, A0A6V8MG78), GMST_18670 (A0A6V8MHV9), rodA (GMST_27120, A0A6V8MKD6)
  [GlcNAc-(1->4)-Mur2Ac(oyl-L-Ala-gamma-D-Glu-L-Lys-D-Ala-D-Ala)](n)-di-trans,octa-cis-undecaprenyl diphosphate + beta-D-GlcNAc-(1->4)-Mur2Ac(oyl-L-Ala-gamma-D-Glu-L-Lys-D-Ala-D-Ala)-di-trans,octa-cis-undecaprenyl diphosphate = [GlcNAc-(1->4)-Mur2Ac(oyl-L-Ala-gamma-D-Glu-L-Lys-D-Ala-D-Ala)](n+1)-di-trans,octa-cis-undecaprenyl diphosphate + di-trans,octa-cis-undecaprenyl diphosphate + H(+) [RHEA:23708]
Member: UDP-N-acetylmuramoyl-tripeptide--D-alanyl-D-alanine ligase (EC 6.3.2.10). Genes: murF (GMST_20690, A0A6V8MIH9)
  D-alanyl-D-alanine + UDP-N-acetyl-alpha-D-muramoyl-L-alanyl-gamma-D-glutamyl-meso-2,6-diaminopimelate + ATP = UDP-N-acetyl-alpha-D-muramoyl-L-alanyl-gamma-D-glutamyl-meso-2,6-diaminopimeloyl-D-alanyl-D-alanine + ADP + phosphate + H(+) [RHEA:28374]
Member: phospho-N-acetylmuramoyl-pentapeptide-transferase (EC 2.7.8.13). Genes: mraY (GMST_20700, A0A6V8MIA7)
  UDP-N-acetyl-alpha-D-muramoyl-L-alanyl-gamma-D-glutamyl-meso-2,6-diaminopimeloyl-D-alanyl-D-alanine + di-trans,octa-cis-undecaprenyl phosphate = di-trans,octa-cis-undecaprenyl diphospho-N-acetyl-alpha-D-muramoyl-L-alanyl-D-glutamyl-meso-2,6-diaminopimeloyl-D-alanyl-D-alanine + UMP [RHEA:28386]
Member: undecaprenyldiphospho-muramoylpentapeptide beta-N-acetylglucosaminyltransferase (EC 2.4.1.227). Genes: murG (GMST_20730, A0A6V8MIF8)
  di-trans,octa-cis-undecaprenyl diphospho-N-acetyl-alpha-D-muramoyl-L-alanyl-D-glutamyl-meso-2,6-diaminopimeloyl-D-alanyl-D-alanine + UDP-N-acetyl-alpha-D-glucosamine = di-trans,octa-cis-undecaprenyl diphospho-[N-acetyl-alpha-D-glucosaminyl-(1->4)]-N-acetyl-alpha-D-muramoyl-L-alanyl-D-glutamyl-meso-2,6-diaminopimeloyl-D-alanyl-D-alanine + UDP + H(+) [RHEA:31227]
Other members. Genes: GMST_05170 (A0A6V8ME04), GMST_04590 (A0A6V8ME40), GMST_09670 (A0A6V8MFC8), GMST_17300 (A0A6V8MHF3), GMST_18610 (A0A6V8MHS3), mviN (GMST_35840, A0A6V8MNN8), GMST_41560 (A0A6V8MPB0)
